Organism: Homo sapiens
Evidence: text mining, prediction, high-throughput screens or automatic expansion of pathway diagrams; not curated as such by hand

Text-mined or predicted regulation:
- Transcription factors without a cited paper, each regulates transcription of [this gene product]: BACH2, ZNF639 [ReMap, DoRothEA confidence D]; BATF [ENCODE-proximal]; CEBPA, E2F1, ESR1, FOXA1, GATA2, STAT1, TAL1 [PAZAR, DoRothEA confidence D]; CEBPB, CTCF, EP300, RAD21, SMARCC1, TFAP2A, TFAP2C [ENCODE-distal]; FOS [ENCODE-proximal, PAZAR, DoRothEA confidence D]

Target: TMEM156
Identifier: Q8N614
Protein name: Transmembrane protein 156